One subsystem of EMBL GEMs Sphingomonas taxi ATCC 55669, a genome-scale metabolic model of Sphingomonas taxi ATCC 55669: 6 reactions and 4 genes.
The model file names no subsystems; reactions are grouped by the subsystem or pathway that their identifiers have in BiGG, VMH, KEGG or MetaCyc, so a group may be only a fragment of its pathway.

1. Acyl Carrier Protein Synthase, EC 3.6.1.-
   Coenzyme A + H2O → 2 H+ + Pantetheine 4'-phosphate + Adenosine 3',5'-bisphosphate  (cytosol)
   Genes: WP_038663298.1

2. Oxygen Independent coproporphyrinogen-III oxidase
   2 S-Adenosyl-L-methionine + Coproporphyrinogen III + 2 Nicotinamide adenine dinucleotide phosphate - reduced + 2 Ferredoxin (oxidized form 4:2) → 2 CO2 + 2 5'-Deoxyadenosine + 2 H+ + 2 L-Methionine + 2 Nicotinamide adenine dinucleotide phosphate + Protoporphyrinogen IX + 2 Ferredoxin (reduced form 4:2)  (cytosol)
   Genes: WP_038662617.1

3. Hydroxymethylpyrimidine kinase (CTP)
   4-Amino-5-hydroxymethyl-2-methylpyrimidine + CTP → 4-Amino-2-methyl-5-phosphomethylpyrimidine + CDP + H+  (cytosol)
   Genes: WP_038663956.1

4. Hydroxymethylpyrimidine kinase (UTP)
   4-Amino-5-hydroxymethyl-2-methylpyrimidine + UTP → 4-Amino-2-methyl-5-phosphomethylpyrimidine + H+ + UDP  (cytosol)
   Genes: WP_038663956.1

5. Hydroxymethylpyrimidine kinase (GTP)
   4-Amino-5-hydroxymethyl-2-methylpyrimidine + GTP → 4-Amino-2-methyl-5-phosphomethylpyrimidine + GDP + H+  (cytosol)
   Genes: WP_038663956.1

6. Phosphopantothenate-cysteine ligase, EC 6.3.2.5
   D-4'-Phosphopantothenate + CTP + L-Cysteine → N-((R)-4-Phosphopantothenoyl)-L-cysteine + CDP + H+ + Phosphate  (cytosol)
   Genes: WP_038658774.1

Genes: WP_038663298.1, WP_038662617.1, WP_038663956.1, WP_038658774.1

Subsystem: Vitamins and Cofactor Biosynthesis